MapMan bin: Nutrient uptake > nitrogen assimilation > nitrate uptake system > nitrate-CPK-NLP signalling network > nitrate response regulator kinase (CPK10/30)
Species: Lactuca sativa
Database: MapMan bin assignment (PLAZA 5.0)
Identifier: 25.1.2.4.1
Parent bin: Nutrient uptake > nitrogen assimilation > nitrate uptake system > nitrate-CPK-NLP signalling network

Genes assigned to this bin (1):
- Lsat_1_v5_gn_4_107261
